A KEGG organism pathway
Organism: Paracoccidioides lutzii Pb01 (Eukaryotes > Fungi > Ascomycetes > Eurotiomycetes)
Genes are placed on KEGG's reference pathway by orthology. The organism may not use every step.
Only part of this genome's gene assignments is listed here.

Interactions and regulation (reference wiring, genes placed by orthology)
* Key: -> activation, -| inhibition, => induced expression, =| repressed expression, --- binding, -+- dissociation, ..> indirect effect, -/- lost interaction, ... state change.
* PAAG_05851 [iscS] -> PAAG_08585 [TST]
* PAAG_08585 [TST] -> PAAG_06101 [MOCS3]
* PAAG_05851 [iscS] -> PAAG_06101 [MOCS3]
* PAAG_03642 [URM1] -> PAAG_06101 [MOCS3]; PAAG_06175 [AHP1]
* PAAG_06671 [MOCS2B] --- PAAG_06101 [MOCS3]

Genes
* PAAG_08585: thiosulfate sulfurtransferase [K01011; EC 2.8.1.1, 2.8.1.2]
* PAAG_06671: molybdopterin synthase large subunit CnxH [K03635; EC 2.8.1.12]
* PAAG_08545: molybdenum cofactor biosynthesis protein 1 A [K03639; EC 4.1.99.22]
* PAAG_05851: cysteine desulfurase [K04487; EC 2.8.1.7]
* PAAG_06101: molybdenum cofactor synthesis protein [K11996; EC 2.7.7.80, 2.8.1.11]
* PAAG_03642: hypothetical protein [K12161]
* PAAG_06175: peroxisomal matrix protein [K14171; EC 1.11.1.24]

This pathway is Sulfur relay system - Paracoccidioides lutzii Pb01.
KEGG pathway pbl04122
Class: Genetic Information Processing > Folding, sorting and degradation

Ubiquitin and ubiquitin-like proteins (Ubls) are signalling messengers that control many cellular functions, such as cell proliferation, apoptosis, and DNA repair. It is suggested that Ub-protein modification evolved from prokaryotic sulfurtransfer systems. Molybdenum cofactor (Moco) and thiamin are sulfur-containing cofactors whose biosynthesis includes a key sulfur transfer step that uses unique sulfur carrier proteins, MoaD and ThiS. Ubiquitin, MoaD, and ThiS are all structurally related proteins whose C-termini are activated through adenylation by homologous E1-like enzymes. s2T biosynthesis may share similar chemistry with Moco and thiamin synthesis. In Saccharomyces cerevisiae, Urm1 and Uba4 function as part of a ubl protein conjugation system, though they have sequence homology to bacterial sulfur-transfer enzymes and the ability to function in sulfur transfer.
